One subsystem of AGORA2 Lachnospiraceae nov ERR1204046, a genome-scale metabolic model of Lachnospiraceae nov ERR1204046, version 2.01: 10 reactions and 7 genes.
Reactions are grouped by the subsystem they have in other AGORA2 strains.

- ATP + NAD+ => ADP + H+ + NADP+ in the cytoplasm. NAD Kinase (EC 2.7.1.23), encoded by ERR1204046.contigs.RAST.CDS.2789. Rhea 18632; KEGG R00104; MetaNetX MNXR101882.
- dTTP + NAD+ => dTDP + H+ + NADP+ in the cytoplasm. NAD kinase (dTTP) (EC 2.7.1.23), encoded by ERR1204046.contigs.RAST.CDS.2789. MetaNetX MNXR94325.
- phosphate + N-Ribosylnicotinamide <=> H+ + Nicotinamide + alpha-D-Ribose 1-phosphate in the cytoplasm. Purine-Nucleoside Phosphorylase (EC 2.4.2.-, 2.4.2.1), encoded by ERR1204046.contigs.RAST.CDS.1017. KEGG R02294; MetaNetX MNXR103048.
- H2O + Nicotinamide => Nicotinate + Ammonium in the cytoplasm. nicotinamidase (EC 3.5.1.19), encoded by ERR1204046.contigs.RAST.CDS.537. MetaNetX MNXR83458.
- H+ + Nicotinate + 5-Phospho-alpha-D-ribose 1-diphosphate => Nicotinate D-ribonucleotide + Diphosphate in the cytoplasm. NAPRTase (EC 2.4.2.11), encoded by ERR1204046.contigs.RAST.CDS.3491. MetaNetX MNXR101910.
- ATP + H+ + Nicotinate D-ribonucleotide => Deamino-NAD+ + Diphosphate in the cytoplasm. Nicotinate-Nucleotide Adenylyltransferase (EC 2.7.7.1, 2.7.7.18), encoded by ERR1204046.contigs.RAST.CDS.3278. Rhea 22863; KEGG R03005; MetaNetX MNXR101978.
- ATP + Deamino-NAD+ + Ammonium => AMP + H+ + NAD+ + Diphosphate in the cytoplasm. NAD synthase (nh3) (EC 6.3.1.5, 6.3.5.1), encoded by ERR1204046.contigs.RAST.CDS.1403. Rhea 21191; KEGG R00189; MetaNetX MNXR101897.
- ATP + Deamino-NAD+ + L-glutamine + H2O => AMP + L-glutamate + H+ + NAD+ + Diphosphate in the cytoplasm. NAD Synthase (Glutamine-Hydrolysing) (EC 6.3.5.1), encoded by ERR1204046.contigs.RAST.CDS.1403. Rhea 24387; KEGG R00257; MetaNetX MNXR97678.
- 5,6-Dimethylbenzimidazole + Nicotinate D-ribonucleotide => N1-(5-Phospho-alpha-D-ribosyl)-5,6-dimethylbenzimidazole + H+ + Nicotinate in the cytoplasm. Nicotinate-nucleotide dimethylbenzimidazole phosphoribosyltransferase (EC 2.4.2.21), encoded by ERR1204046.contigs.RAST.CDS.2948. MetaNetX MNXR3837.
- H+ + Nicotinate + alpha-D-Ribose 1-phosphate <=> Nicotinate D-ribonucleoside + phosphate in the cytoplasm. nucleotide phosphatase (EC 2.4.2.1), encoded by ERR1204046.contigs.RAST.CDS.1017. MetaNetX MNXR3856.

Genes: ERR1204046.contigs.RAST.CDS.2789, ERR1204046.contigs.RAST.CDS.1403, ERR1204046.contigs.RAST.CDS.3491, ERR1204046.contigs.RAST.CDS.537, ERR1204046.contigs.RAST.CDS.3278, ERR1204046.contigs.RAST.CDS.2948, ERR1204046.contigs.RAST.CDS.1017

Subsystem: NAD metabolism